Organism: Chenopodium quinoa
Source: MapMan bin assignment (PLAZA 5.0)

Genes assigned to this bin (3):
- LOC110720485 (dolichyl-diphosphooligosaccharide--protein glycosyltransferase subunit 2-like)
- LOC110721555 (dolichyl-diphosphooligosaccharide--protein glycosyltransferase subunit 2-like)
- LOC110738526 (dolichyl-diphosphooligosaccharide--protein glycosyltransferase subunit 2-like)

MapMan bin: Protein modification > glycosylation > N-linked glycosylation > oligosaccharyl transferase (OST) complex > component HAP6
Identifier: 18.1.1.5.6
Parent bin: Protein modification > glycosylation > N-linked glycosylation > oligosaccharyl transferase (OST) complex
